Tes
Organism: Mus musculus (translated from human by orthology)
Identifier: D6RH72

Regulation collected from pathway and interaction resources:
1. Nr5a1 (Steroidogenic factor 1) induces transcription of Tes [ExTRI, NTNU.Curated; PMID 12606342, 21412441]
2. Ar (Androgen receptor) regulates transcription of Tes [HTRIdb; PMID 20610535]
3. Binding partners, no direction known: Actl7a [HINT, HPRD, IntAct, Lit-BM-17, SPIKE; PMID 12571287, 21278383, 12695497, 16189514]; Actn1 [Adhesome, HPRD, SPIKE, Wang; PMID 12695497, 16713569]; Sptan1 [HPRD, SPIKE; PMID 15656790]; Tln1 [Adhesome, HPRD, Wang; PMID 12571287, 12695497]; Vasp [Adhesome, HPRD, SPIKE, Wang; PMID 12571287, 12695497, 16189514]; Zyx [Adhesome, HPRD, Wang; PMID 12571287, 12695497]